# Thiamine metabolism - Vibrio splendidus
KEGG pathway vsl00730
Organism: Vibrio splendidus (Prokaryotes > Bacteria > other Gammaproteobacteria > Vibrio)
Projected from a reference pathway through KEGG orthologs, so not all of it need apply to this organism.
Class: Metabolism > Metabolism of cofactors and vitamins

[Thiamine biosynthesis, prokaryotes, AIR (+ DXP/tyrosine) => TMP/TPP (module M00127, complete in this genome)]
(1) Sulfur-carrier protein => Adenylyl-[sulfur-carrier protein]. Sulfur-carrier protein + ATP <=> Adenylyl-[sulfur-carrier protein] + Diphosphate (R07459, EC 2.7.7.73). Catalysed by sulfur carrier protein ThiS adenylyltransferase: LTQ54_08985.
(2) Adenylyl-[sulfur-carrier protein] => Thiocarboxy-[sulfur-carrier protein]. [Enzyme]-S-sulfanylcysteine + Adenylyl-[sulfur-carrier protein] + Reduced acceptor <=> AMP + Thiocarboxy-[sulfur-carrier protein] + [Enzyme]-cysteine + Acceptor (R07461, EC 2.8.1.4). Catalysed by tRNA uracil 4-sulfurtransferase: thiI (LTQ54_12310).
(3) New starting compound: L-Tyrosine => Iminoglycine. L-Tyrosine + S-Adenosyl-L-methionine + Reduced acceptor <=> Iminoglycine + 4-Cresol + 5'-Deoxyadenosine + L-Methionine + Acceptor (R10246, EC 4.1.99.19). Catalysed by 2-iminoacetate synthase: thiH (LTQ54_09000).
(4) 1-Deoxy-D-xylulose 5-phosphate + Iminoglycine + Thiocarboxy-[sulfur-carrier protein] => 2-[(2R,5Z)-2-Carboxy-4-methylthiazol-5(2H)-ylidene]ethyl phosphate. 1-Deoxy-D-xylulose 5-phosphate + Iminoglycine + Thiocarboxy-[sulfur-carrier protein] <=> 2-[(2R,5Z)-2-Carboxy-4-methylthiazol-5(2H)-ylidene]ethyl phosphate + Sulfur-carrier protein + 2 H2O (R10247, EC 2.8.1.10). Catalysed by thiazole synthase: LTQ54_08995.
(5) 2-[(2R,5Z)-2-Carboxy-4-methylthiazol-5(2H)-ylidene]ethyl phosphate => 2-(2-Carboxy-4-methylthiazol-5-yl)ethyl phosphate. Reaction R09977. No gene is listed for this step.
(6) New starting compound: Aminoimidazole ribotide => 4-Amino-2-methyl-5-(phosphooxymethyl)pyrimidine. Aminoimidazole ribotide + S-Adenosyl-L-methionine <=> 4-Amino-2-methyl-5-(phosphooxymethyl)pyrimidine + 5'-Deoxyadenosine + L-Methionine + Formate + CO (R03472, EC 4.1.99.17). Catalysed by phosphomethylpyrimidine synthase: thiC (LTQ54_08975).
(7) 4-Amino-2-methyl-5-(phosphooxymethyl)pyrimidine => 4-Amino-5-hydroxymethyl-2-methylpyrimidine diphosphate. ATP + 4-Amino-2-methyl-5-(phosphooxymethyl)pyrimidine <=> ADP + 4-Amino-5-hydroxymethyl-2-methylpyrimidine diphosphate (R04509, EC 2.7.4.7). Catalysed by hydroxymethylpyrimidine/phosphomethylpyrimidine kinase: thiD (LTQ54_19270).
(8) 4-Amino-5-hydroxymethyl-2-methylpyrimidine diphosphate + 2-(2-Carboxy-4-methylthiazol-5-yl)ethyl phosphate => Thiamin monophosphate. 4-Amino-5-hydroxymethyl-2-methylpyrimidine diphosphate + 2-(2-Carboxy-4-methylthiazol-5-yl)ethyl phosphate <=> Thiamin monophosphate + Diphosphate + CO2 (R10712, EC 2.5.1.3). Catalysed by thiamine-phosphate pyrophosphorylase: LTQ54_08980, thiE (LTQ54_19305).
(9) Thiamin monophosphate => Thiamin diphosphate. ATP + Thiamin monophosphate <=> ADP + Thiamin diphosphate (R00617, EC 2.7.4.16). Catalysed by thiamine-monophosphate kinase: thiL (LTQ54_12270).

[Thiamine salvage pathway, HMP/HET => TMP (module M00899, complete in this genome)]
(1) 5-(2-Hydroxyethyl)-4-methylthiazole => 4-Methyl-5-(2-phosphooxyethyl)thiazole. ATP + 5-(2-Hydroxyethyl)-4-methylthiazole <=> ADP + 4-Methyl-5-(2-phosphooxyethyl)thiazole (R04448, EC 2.7.1.50). Catalysed by hydroxyethylthiazole kinase: thiM (LTQ54_19295).
(2) New starting compound: 4-Amino-5-hydroxymethyl-2-methylpyrimidine => 4-Amino-2-methyl-5-(phosphooxymethyl)pyrimidine. ATP + 4-Amino-5-hydroxymethyl-2-methylpyrimidine <=> ADP + 4-Amino-2-methyl-5-(phosphooxymethyl)pyrimidine (R03471, EC 2.7.1.49). Catalysed by hydroxymethylpyrimidine/phosphomethylpyrimidine kinase: thiD.
(3) 4-Amino-2-methyl-5-(phosphooxymethyl)pyrimidine => 4-Amino-5-hydroxymethyl-2-methylpyrimidine diphosphate. Reaction R04509 (thiD), as in step 7 of module M00127.
(4) 4-Amino-5-hydroxymethyl-2-methylpyrimidine diphosphate + 4-Methyl-5-(2-phosphooxyethyl)thiazole => Thiamin monophosphate. 4-Amino-5-hydroxymethyl-2-methylpyrimidine diphosphate + 4-Methyl-5-(2-phosphooxyethyl)thiazole <=> Diphosphate + Thiamin monophosphate (R03223, EC 2.5.1.3). Catalysed by thiamine-phosphate pyrophosphorylase: LTQ54_08980, thiE.

[Further reactions]
* Thiamin monophosphate => Thiamine. Thiamin monophosphate + H2O <=> Thiamine + Orthophosphate (R02135, EC 3.1.3.1, 3.1.3.100). Catalysed by alkaline phosphatase: LTQ54_13390; ribosome biogenesis GTPase / thiamine phosphate phosphatase: rsgA (LTQ54_07500), rsgA (LTQ54_23525).
* Thiamin diphosphate => Thiamin monophosphate. Thiamin diphosphate + H2O <=> Thiamin monophosphate + Orthophosphate (R00615, EC 3.6.1.-). Catalysed by ribosome biogenesis GTPase / thiamine phosphate phosphatase: rsgA.
* Thiamin diphosphate => Thiamin triphosphate. Thiamin diphosphate + ADP <=> Thiamin triphosphate + AMP (R11319, EC 2.7.4.3). Catalysed by adenylate kinase: LTQ54_03875, adk (LTQ54_12955).
* Thiamine => 4-Amino-5-hydroxymethyl-2-methylpyrimidine + 5-(2-Hydroxyethyl)-4-methylthiazole. Thiamine + H2O <=> 4-Amino-5-hydroxymethyl-2-methylpyrimidine + 5-(2-Hydroxyethyl)-4-methylthiazole + H+ (R02133, EC 3.5.99.2). Catalysed by thiaminase (transcriptional activator TenA): tenA (LTQ54_19290).
* 4-Amino-5-aminomethyl-2-methylpyrimidine => 4-Amino-5-hydroxymethyl-2-methylpyrimidine. 4-Amino-5-aminomethyl-2-methylpyrimidine + H2O <=> 4-Amino-5-hydroxymethyl-2-methylpyrimidine + Ammonia (R09993, EC 3.5.99.2). Catalysed by thiaminase (transcriptional activator TenA): tenA.
* D-Glyceraldehyde 3-phosphate + Pyruvate => 1-Deoxy-D-xylulose 5-phosphate. Pyruvate + D-Glyceraldehyde 3-phosphate <=> 1-Deoxy-D-xylulose 5-phosphate + CO2 (R05636, EC 2.2.1.7). Catalysed by 1-deoxy-D-xylulose-5-phosphate synthase: dxs (LTQ54_12285).
* [Enzyme]-cysteine + L-Cysteine => [Enzyme]-S-sulfanylcysteine. [Enzyme]-cysteine + L-Cysteine <=> [Enzyme]-S-sulfanylcysteine + L-Alanine (R07460, EC 2.8.1.7). Catalysed by cysteine desulfurase: LTQ54_05805.

[Modules complete in this genome]
* Thiamine biosynthesis, prokaryotes, AIR (+ DXP/tyrosine) => TMP/TPP (M00127)
* Thiamine salvage pathway, HMP/HET => TMP (M00899)
